Betaine biosynthesis via choline pathway in Sinorhizobium saheli

Class: Amine and polyamine biosynthesis. Proteins placed by automatic annotation (unreviewed entries).

Sub-pathway: betaine from betaine aldehyde
Step 1 of 1: betaine-aldehyde dehydrogenase (EC 1.2.1.8). Genes: betB (ATB98_17970, A0A178YBD8)
  betaine aldehyde + NAD(+) + H2O = glycine betaine + NADH + 2 H(+) [RHEA:15305]
Step 1 of 1: betaine-aldehyde dehydrogenase (EC 1.2.1.8); choline dehydrogenase (EC 1.1.99.1). Genes: betA (ATB98_17975, A0A178YBC1)
  betaine aldehyde + NAD(+) + H2O = glycine betaine + NADH + 2 H(+) [RHEA:15305]
  choline + A = betaine aldehyde + AH2 [RHEA:17433]

Not placed at a step:
Other members. Genes: betI (ATB98_17960, A0A178YBB9)
